# Nicotinate and nicotinamide metabolism - Sagittula sp. MA-2
KEGG pathway sagz00760
Organism: Sagittula sp. MA-2 (Prokaryotes > Bacteria > Alphaproteobacteria > Sagittula)
Projected from a reference pathway through KEGG orthologs, so not all of it need apply to this organism.
Class: Metabolism > Metabolism of cofactors and vitamins

## Nicotinate degradation, nicotinate => fumarate (module M00622, partly present)
Step 1: Nicotinate => 6-Hydroxynicotinate. Nicotinate + H2O + 2 Ferricytochrome <=> 6-Hydroxynicotinate + 2 Ferrocytochrome + 2 H+ (R09473, EC 1.17.2.1). Catalysed by nicotinate dehydrogenase subunit A: QNI11_24875; nicotinate dehydrogenase subunit B: QNI11_24870.
Step 2: 6-Hydroxynicotinate => 2,5-Dihydroxypyridine. 6-Hydroxynicotinate + NADH + Oxygen + H+ <=> 2,5-Dihydroxypyridine + NAD+ + CO2 + H2O (R08764, EC 1.14.13.114). Catalysed by 6-hydroxynicotinate 3-monooxygenase: QNI11_24865.
Step 3: 2,5-Dihydroxypyridine => N-Formylmaleamic acid. 2,5-Dihydroxypyridine + Oxygen <=> N-Formylmaleamic acid (R09125, EC 1.13.11.9). Catalysed by 2,5-dihydroxypyridine 5,6-dioxygenase: QNI11_24900.
Step 4: N-Formylmaleamic acid => Maleamate. N-Formylmaleamic acid + H2O <=> Maleamate + Formate (R09126, EC 3.5.1.106). Catalysed by N-formylmaleamate deformylase: QNI11_24895.
Step 5: Maleamate => Maleic acid. Reaction R03540. No gene is listed for this step.
Step 6: Maleic acid <=> Fumarate (R01087, EC 5.2.1.1). Catalysed by maleate isomerase: QNI11_02025, QNI11_08765, ndpH (QNI11_24890).

## Further reactions
- Nicotinate D-ribonucleotide <=> Deamino-NAD+. ATP + Nicotinate D-ribonucleotide <=> Diphosphate + Deamino-NAD+ (R03005, EC 2.7.7.18). Catalysed by nicotinate-nucleotide adenylyltransferase: QNI11_03675.
- Deamino-NAD+ => NAD+. ATP + Deamino-NAD+ + Ammonia <=> AMP + Diphosphate + NAD+ (R00189, EC 6.3.1.5). Catalysed by NAD+ synthase: QNI11_21130.
- Succinate semialdehyde => Succinate. Succinate semialdehyde + NAD+ + H2O <=> Succinate + NADH + H+ (R00713, EC 1.2.1.16). Catalysed by succinate-semialdehyde dehydrogenase / glutarate-semialdehyde dehydrogenase: QNI11_06335, QNI11_22155.
- Succinate semialdehyde => Succinate. Succinate semialdehyde + NADP+ + H2O <=> Succinate + NADPH + H+ (R00714, EC 1.2.1.16, 1.2.1.79). Catalysed by succinate-semialdehyde dehydrogenase / glutarate-semialdehyde dehydrogenase: QNI11_06335, QNI11_22155.
- Nicotinate D-ribonucleotide <=> Nicotinate. Nicotinate D-ribonucleotide + Diphosphate + ADP + Orthophosphate <=> Nicotinate + 5-Phospho-alpha-D-ribose 1-diphosphate + ATP + H2O + H+ (R01724, EC 6.3.4.21). Catalysed by nicotinate phosphoribosyltransferase: pncB (QNI11_20990).
- Nicotinate D-ribonucleotide => Nicotinate D-ribonucleoside. Nicotinate D-ribonucleotide + H2O <=> Nicotinate D-ribonucleoside + Orthophosphate (R03346, EC 3.1.3.5). Catalysed by 5'/3'-nucleotidase: surE (QNI11_08160); 5'-nucleotidase / UDP-sugar diphosphatase: QNI11_02855.
- Nicotinate D-ribonucleoside <=> Nicotinate. Nicotinate D-ribonucleoside + Orthophosphate <=> Nicotinate + alpha-D-Ribose 1-phosphate + H+ (R02295, EC 2.4.2.1). Catalysed by purine-nucleoside phosphorylase: deoD (QNI11_04650).
- Deamino-NAD+ => Nicotinate D-ribonucleotide. Deamino-NAD+ + H2O <=> AMP + Nicotinate D-ribonucleotide (R03004, EC 3.6.1.22, 3.6.1.9). Catalysed by NAD+ diphosphatase: nudC (QNI11_03370); nucleoside triphosphate diphosphatase: mazG (QNI11_07780).
- Nicotinamide => Nicotinate. Nicotinamide + H2O <=> Nicotinate + Ammonia (R01268, EC 3.5.1.19). Catalysed by nicotinamidase/pyrazinamidase: pncA (QNI11_21000).
- NAD+ => Nicotinamide D-ribonucleotide. NAD+ + H2O <=> AMP + Nicotinamide D-ribonucleotide (R00103, EC 3.6.1.22, 3.6.1.9). Catalysed by NAD+ diphosphatase: nudC; nucleoside triphosphate diphosphatase: mazG.
- Nicotinamide D-ribonucleotide <=> NAD+. ATP + Nicotinamide D-ribonucleotide <=> Diphosphate + NAD+ (R00137, EC 2.7.7.18). Catalysed by nicotinate-nucleotide adenylyltransferase: QNI11_03675.
- NAD+ => NADP+. ATP + NAD+ <=> ADP + NADP+ (R00104, EC 2.7.1.23). Catalysed by NAD+ kinase: QNI11_03185.
- NAD+ => Nicotinamide. NAD+ + Histone N6-acetyl-L-lysine + H2O <=> Nicotinamide + Histone-L-lysine + O-Acetyl-ADP-ribose + H+ (R10633, EC 2.3.1.286). Catalysed by NAD-dependent protein deacetylase/lipoamidase: QNI11_17135.
- NAD+ => Nicotinamide. NAD+ + Protein N6-acetyl-L-lysine + H2O <=> Nicotinamide + Protein lysine + O-Acetyl-ADP-ribose + H+ (R10634, EC 2.3.1.286). Catalysed by NAD-dependent protein deacetylase/lipoamidase: QNI11_17135.
- NAD+ <=> NADP+. NADPH + NAD+ + H+ <=> NADP+ + NADH + H+ (R13176, EC 7.1.1.1). Catalysed by proton-translocating NAD(P)+ transhydrogenase subunit alpha: QNI11_13295; proton-translocating NAD(P)+ transhydrogenase subunit beta: QNI11_13290.
- Nicotinamide D-ribonucleotide => Nicotinate D-ribonucleotide. Nicotinamide D-ribonucleotide + H2O <=> Nicotinate D-ribonucleotide + Ammonia (R02322, EC 3.5.1.42). Catalysed by nicotinamide-nucleotide amidase: QNI11_09245.
- Nicotinamide D-ribonucleotide => Nicotinamide-beta-riboside. Nicotinamide D-ribonucleotide + H2O <=> Nicotinamide-beta-riboside + Orthophosphate (R02323, EC 3.1.3.5). Catalysed by 5'/3'-nucleotidase: surE; 5'-nucleotidase / UDP-sugar diphosphatase: QNI11_02855.
- Nicotinamide-beta-riboside <=> Nicotinamide. Nicotinamide-beta-riboside + Orthophosphate <=> Nicotinamide + alpha-D-Ribose 1-phosphate (R02294, EC 2.4.2.1). Catalysed by purine-nucleoside phosphorylase: deoD.
